One subsystem of Path2Models BMID000000140797, a genome-scale metabolic model of Brucella canis (strain ATCC 23365 / NCTC 10854): 23 reactions and 40 genes.
The model assigns no subsystems; reactions are grouped by the KEGG pathway of their KEGG reaction, so a group may be only a fragment of its pathway. Arrows are two-way because the pipeline did not curate directions.

1. L-Glutamate:ammonia ligase (ADP-forming), EC 6.3.1.2
   H(+) + L-glutamine zwitterion + ADP + phosphate <-> NH4(+) + ATP + L-glutamate  (intracellular)
   Genes: glnA or BCAN_RS13490 or BCAN_RS13640 or glsA or MetaCyc_GJ7I_2938_MONOMER or MetaCyc_GJ7I_1008_MONOMER

2. L-Glutamate:NADP+ oxidoreductase (transaminating), EC 1.4.1.13
   H(+) + 2-oxoglutarate + L-glutamine zwitterion + NADPH <-> NADP(+) + 2 L-glutamate  (intracellular)
   Genes: BCAN_RS01350 or gltB or BCAN_RS10370 or BCAN_RS01070 or BCAN_RS06925 or BCAN_RS08390 or MetaCyc_GJ7I_2263_MONOMER or MetaCyc_GJ7I_2264_MONOMER

3. L-glutamate:NAD+ oxidoreductase (transaminating), EC 1.4.1.14
   H(+) + NADH(2-) + 2-oxoglutarate + L-glutamine zwitterion <-> NAD(+) + 2 L-glutamate  (intracellular)
   Genes: BCAN_RS01350 or gltB or BCAN_RS10370 or BCAN_RS01070 or BCAN_RS06925 or BCAN_RS08390 or MetaCyc_GJ7I_2263_MONOMER or MetaCyc_GJ7I_2264_MONOMER

4. L-glutamate:NAD+ oxidoreductase (deaminating), EC 1.4.1.2, 1.4.1.3, 1.4.1.4
   H2O + NAD(+) + L-glutamate <-> H(+) + NADH(2-) + NH4(+) + 2-oxoglutarate  (intracellular)
   Genes: BCAN_RS08390 or BCAN_RS01070 or BCAN_RS01350 or BCAN_RS06925 or gltB or BCAN_RS10370 or MetaCyc_GJ7I_228_MONOMER or MetaCyc_GJ7I_1836_MONOMER or MetaCyc_GJ7I_2148_MONOMER

5. L-Glutamate:NADP+ oxidoreductase (deaminating), EC 1.4.1.13, 1.4.1.2, 1.4.1.3, 1.4.1.4
   H2O + NADP(+) + L-glutamate <-> H(+) + NH4(+) + 2-oxoglutarate + NADPH  (intracellular)
   Genes: BCAN_RS01070 or BCAN_RS01350 or BCAN_RS06925 or BCAN_RS08390 or gltB or BCAN_RS10370 or MetaCyc_GJ7I_2263_MONOMER or MetaCyc_GJ7I_2264_MONOMER or MetaCyc_GJ7I_228_MONOMER

6. L-glutamate:ferredoxin oxidoreductase (transaminating), EC 1.4.7.1
   2 H(+) + 2 reduced ferredoxin + 2-oxoglutarate + L-glutamine zwitterion <-> 2 oxidized ferredoxin + 2 L-glutamate  (intracellular)
   Genes: MetaCyc_GJ7I_2263_MONOMER or MetaCyc_GJ7I_2264_MONOMER

7. nitrite:ferredoxin oxidoreductase, EC 1.7.7.2
   nitrite + 2 oxidized ferredoxin + H2O <-> 2 reduced ferredoxin + nitrate  (intracellular)
   Genes: narI or narJ or narH or BCAN_RS11490 or MetaCyc_GJ7I_2504_MONOMER or MetaCyc_GJ7I_2505_MONOMER or MetaCyc_GJ7I_712_MONOMER

8. nitrite:acceptor oxidoreductase, EC 1.7.99.4
   nitrite + H2O + an oxidized electron acceptor <-> nitrate + AH2  (intracellular)
   Genes: narI or narJ or narH or BCAN_RS11490 or MetaCyc_GJ7I_2502_MONOMER or MetaCyc_GJ7I_2504_MONOMER or MetaCyc_GJ7I_2505_MONOMER or MetaCyc_GJ7I_712_MONOMER

9. nitrite:NAD+ oxidoreductase, EC 1.17.3.2, 1.7.1.1, 1.7.1.2
   H(+) + NADH(2-) + nitrate <-> nitrite + H2O + NAD(+)  (intracellular)
   Genes: narI or narJ or narH or BCAN_RS11490 or MetaCyc_GJ7I_2504_MONOMER or MetaCyc_GJ7I_2505_MONOMER or MetaCyc_GJ7I_712_MONOMER

10. nitrous-oxide:NAD+ oxidoreductase, EC 1.7.1.14, 1.7.2.5, 1.7.99.7
   H2O + dinitrogen oxide + NAD(+) <-> H(+) + NADH(2-) + 2 nitric oxide  (intracellular)
   Genes: BCAN_RS11255 or BCAN_RS11260

11. nitric-oxide:ferricytochrome-c oxidoreductase, EC 1.7.2.1
   H2O + nitric oxide + ferricytochrome c <-> H(+) + nitrite + ferrocytochrome c  (intracellular)
   Genes: nirK

12. nitrogen:ferricytochrome-c oxidoreductase (N2O-forming), EC 1.7.2.4
   H2O + 2 ferricytochrome c + dinitrogen <-> 2 H(+) + 2 ferrocytochrome c + dinitrogen oxide  (intracellular)
   Genes: nosZ

13. nitrous-oxide:ferricytochrome-c oxidoreductase, EC 1.7.2.5
   H2O + 2 ferricytochrome c + dinitrogen oxide <-> 2 H(+) + 2 nitric oxide + 2 ferrocytochrome c  (intracellular)
   Genes: BCAN_RS11255 or BCAN_RS11260

14. nitric-oxide:oxidized azurin oxidoreductase, EC 1.7.2.1
   H2O + nitric oxide + an oxidized azurin <-> H(+) + nitrite + a reduced azurin  (intracellular)
   Genes: nirK

15. ethylnitronate:oxygen 2-oxidoreductase (nitrite-forming), EC 1.13.12.16
   H(+) + nitrite + H2O + flavin mononucleotide + acetaldehyde <-> FMNH2 + nitroethane + dioxygen  (intracellular)
   Genes: BCAN_RS13955

16. nitrite:NADP+ oxidoreductase, EC 1.7.1.1, 1.7.1.2, 1.7.1.3
   H(+) + nitrate + NADPH <-> nitrite + H2O + NADP(+)  (intracellular)
   Genes: narI or narJ or narH or BCAN_RS11490 or MetaCyc_GJ7I_2504_MONOMER or MetaCyc_GJ7I_2505_MONOMER or MetaCyc_GJ7I_712_MONOMER

17. nitrous-oxide:NADP+ oxidoreductase, EC 1.7.1.14, 1.7.2.5
   H2O + NADP(+) + dinitrogen oxide <-> H(+) + 2 nitric oxide + NADPH  (intracellular)
   Genes: BCAN_RS11255 or BCAN_RS11260 or MetaCyc_GJ7I_2453_MONOMER or MetaCyc_GJ7I_2454_MONOMER

18. R09808, EC 1.7.1.14
   dinitrogen oxide + dinitrogen <-> hydrogen azide + nitric oxide  (intracellular)
   Genes: BCAN_RS11255 or BCAN_RS11260

19. R09809, EC 1.7.1.14
   H2O + dinitrogen oxide <-> NH4(+) + nitric oxide  (intracellular)
   Genes: BCAN_RS11255 or BCAN_RS11260

20. Nitrile aminohydrolase, EC 3.5.5.1, 3.5.5.2, 3.5.5.5, 3.5.5.7
   2 H2O + a nitrile <-> NH4(+) + fatty acid anion  (intracellular)
   Genes: MetaCyc_GJ7I_1900_MONOMER

21. Carbon-dioxide:ammonia ligase (ADP-forming,carbamate-phosphorylating), EC 6.3.4.16
   3 H(+) + carbamoyl phosphate(2-) + 2 ADP + phosphate <-> CO(2) + NH4(+) + H2O + 2 ATP  (intracellular)
   Genes: MetaCyc_GJ7I_1504_MONOMER or MetaCyc_GJ7I_1509_MONOMER

22. carbonate hydro-lyase (carbon-dioxide-forming), EC 1.6.5.4, 4.2.1.1
   H(+) + bicarbonate <-> CO(2) + H2O  (intracellular)
   Genes: BCAN_RS08430 or BCAN_RS13750 or MetaCyc_GJ7I_2997_MONOMER or MetaCyc_GJ7I_1845_MONOMER

23. Nitrite reductase (NAD(P)H), EC 1.7.1.4
   5 H(+) + nitrite + 3 NADPH <-> NH4(+) + 2 H2O + 3 NADP(+)  (intracellular)
   Genes: MetaCyc_GJ7I_2465_MONOMER

Subsystem: Nitrogen metabolism